Organism: Glaciimonas soli. Proteins placed by automatic annotation (unreviewed entries).

Sub-pathway: sn-glycerol 3-phosphate from glycerol
Step 1 of 1: glycerol kinase (EC 2.7.1.30). Genes: glpK (GEV47_11940, A0A843YTQ3)
  glycerol + ATP = sn-glycerol 3-phosphate + ADP + H(+) [RHEA:21644]

Pathway: glycerol degradation via glycerol kinase pathway (polyol metabolism) in Glaciimonas soli.
